Glycerolipid metabolism in Leishmania braziliensis MHOM/BR/75/M2904
Subsystem of Path2Models BMID000000141889, a genome-scale metabolic model of Leishmania braziliensis MHOM/BR/75/M2904. It holds 8 reactions and 7 genes.
The model assigns no subsystems; reactions are grouped by the KEGG pathway of their KEGG reaction, so a group may be only a fragment of its pathway. Arrows are two-way because the pipeline did not curate directions.

1. acyl-CoA:sn-glycerol-3-phosphate 1-O-acyltransferase (MNXR6027_i), EC 2.3.1.15
   CoA + 1-acyl-sn-glycerol 3-phosphate ⇌ acyl-CoA + sn-glycerol 3-phosphate(2-)  (intracellular)
   Genes: LBRM_03_0090
   KEGG R00851

2. ATP:glycerol 3-phosphotransferase (MNXR2771_i), EC 2.7.1.30
   H(+) + sn-glycerol 3-phosphate(2-) + ADP ⇌ ATP + alditol  (intracellular)
   Genes: LBRM_34_2990
   KEGG R00847

3. sn-glycerol-3-phosphate phosphohydrolase (MNXR2452_i), EC 3.1.3.21
   H2O + sn-glycerol 3-phosphate(2-) ⇌ alditol + phosphate  (intracellular)
   Genes: LBRM_34_2990
   KEGG R00841

4. ATP:glycerone phosphotransferase (MNXR1537_i), EC 2.7.1.29
   H(+) + ADP + glycerone phosphate ⇌ ATP + glycerone  (intracellular)
   Genes: LBRM_10_0420
   KEGG R01011

5. D-Glyceraldehyde:NAD+ oxidoreductase (MNXR2740_i), EC 1.2.1.3
   H2O + D-glyceraldehyde + NAD(+) ⇌ 2 H(+) + NADH(2-) + D-glycerate  (intracellular)
   Genes: LBRM_25_1100
   KEGG R01752

6. Phospholipid:1,2-diacyl-sn-glycerol O-acyltransferase (MNXR36178_i), EC 2.3.1.158
   H(+) + phospholipid derivative + 1,2-diacyl-sn-glycerol ⇌ a triacylglycerol + monoacylglycerol phosphate  (intracellular)
   Genes: LBRM_09_1100
   KEGG R05333

7. 1,2-diacyl-sn-glycerol 3-phosphate phosphohydrolase (MNXR4097_i), EC 3.1.3.4, 3.1.3.81
   1,2-diacyl-sn-glycerol + phosphate ⇌ a 1,2-diacylglycerol-3-phosphate + H2O  (intracellular)
   Genes: LBRM_06_0800 or LBRM_34_5310
   KEGG R02239

8. ATP:1,2-diacylglycerol 3-phosphotransferase (MNXR1417_i), EC 2.7.1.107
   H(+) + a 1,2-diacylglycerol-3-phosphate + ADP ⇌ ATP + 1,2-diacyl-sn-glycerol  (intracellular)
   Genes: LBRM_34_5310 or LBRM_06_0800
   KEGG R02240